Lipid metabolism > fatty acid metabolism > fatty acid desaturation > first desaturation
Beta vulgaris subsp. vulgaris, MapMan bin assignment (MapMan store resource 534)

Identifier: 5.1.7.2
Parent bin: Lipid metabolism > fatty acid metabolism > fatty acid desaturation
Child terms with annotated genes: Lipid metabolism > fatty acid metabolism > fatty acid desaturation > first desaturation > delta-9 stearoyl-ACP desaturase (AAD) (3); Lipid metabolism > fatty acid metabolism > fatty acid desaturation > first desaturation > acyl-CoA desaturase (ADS/FAD5) (2); Lipid metabolism > fatty acid metabolism > fatty acid desaturation > first desaturation > trans-delta-3-hexadecenoic acid phosphatidylglycerol desaturase (FAD4) (1)

Lipid metabolism > fatty acid metabolism > fatty acid desaturation > first desaturation > delta-9 stearoyl-ACP desaturase (AAD) (3):
- bv3_058660_zeuj
- bv3_058690_phca
- bv4_074670_pwzg

Lipid metabolism > fatty acid metabolism > fatty acid desaturation > first desaturation > acyl-CoA desaturase (ADS/FAD5) (2):
bv9_219520_hqqh bv9_219530_ntow

Lipid metabolism > fatty acid metabolism > fatty acid desaturation > first desaturation > trans-delta-3-hexadecenoic acid phosphatidylglycerol desaturase (FAD4) (1):
- bv4_087880_iiru
